MapMan bin: Protein homeostasis > protein quality control > ER Quality Control (ERQC) machinery > calnexin/calreticulin chaperone system > CNX-CRT cycle > lectin chaperone (CRT)
Species: Magnolia biondii
Database: MapMan bin assignment (PLAZA 5.0)
Identifier: 19.1.1.1.1.2
Parent bin: Protein homeostasis > protein quality control > ER Quality Control (ERQC) machinery > calnexin/calreticulin chaperone system > CNX-CRT cycle

Genes assigned to this bin (4):
- MBI18_g31668_MAGBIO
- MBI19_g17405_MAGBIO
- MBI11_g16041_MAGBIO
- MBI07_g18520_MAGBIO
